Organism: Capsella rubella
Source: PlantRegMap
Method: promoter motif matches that lie in conserved elements or pass the FunTFBS conservation filter

Targets with a functional binding site (FunTFBS) (252):
Carubv10000133m.g, Carubv10000279m.g, Carubv10000287m.g, Carubv10000314m.g, Carubv10000487m.g, Carubv10000513m.g, Carubv10000570m.g, Carubv10000600m.g, Carubv10000654m.g, Carubv10000784m.g, Carubv10000786m.g, Carubv10000816m.g, Carubv10000856m.g, Carubv10001024m.g, Carubv10001154m.g, Carubv10001162m.g, Carubv10001598m.g, Carubv10001632m.g, Carubv10001678m.g, Carubv10001704m.g, Carubv10001782m.g, Carubv10001852m.g, Carubv10001918m.g, Carubv10002091m.g, Carubv10002193m.g,
Carubv10002381m.g, Carubv10002385m.g, Carubv10002441m.g, Carubv10002475m.g, Carubv10002520m.g, Carubv10002808m.g, Carubv10002828m.g, Carubv10002918m.g, Carubv10003278m.g, Carubv10003306m.g, Carubv10003369m.g, Carubv10003520m.g, Carubv10003535m.g, Carubv10003686m.g, Carubv10003810m.g, Carubv10003869m.g, Carubv10003984m.g, Carubv10004063m.g, Carubv10004368m.g, Carubv10004402m.g, Carubv10004592m.g, Carubv10004693m.g, Carubv10004725m.g, Carubv10004830m.g, Carubv10004862m.g,
Carubv10004871m.g, Carubv10005013m.g, Carubv10005026m.g, Carubv10005028m.g, Carubv10005033m.g, Carubv10005243m.g, Carubv10005314m.g, Carubv10005363m.g, Carubv10005394m.g, Carubv10005460m.g, Carubv10005691m.g, Carubv10005722m.g, Carubv10005896m.g, Carubv10005960m.g, Carubv10005973m.g, Carubv10005975m.g, Carubv10005986m.g, Carubv10005990m.g, Carubv10006104m.g, Carubv10006125m.g, Carubv10006414m.g, Carubv10006762m.g, Carubv10006934m.g, Carubv10007025m.g, Carubv10007524m.g,
Carubv10008123m.g, Carubv10008134m.g, Carubv10008322m.g, Carubv10008378m.g, Carubv10008385m.g, Carubv10008568m.g, Carubv10008608m.g, Carubv10008738m.g, Carubv10008741m.g, Carubv10008811m.g, Carubv10008876m.g, Carubv10009087m.g, Carubv10009150m.g, Carubv10009218m.g, Carubv10009537m.g, Carubv10009625m.g, Carubv10009763m.g, Carubv10009913m.g, Carubv10010056m.g, Carubv10010092m.g, Carubv10010401m.g, Carubv10010519m.g, Carubv10010569m.g, Carubv10010575m.g, Carubv10011053m.g,
Carubv10011086m.g, Carubv10011701m.g, Carubv10011899m.g, Carubv10011907m.g, Carubv10012435m.g, Carubv10012605m.g, Carubv10012806m.g, Carubv10012821m.g, Carubv10012826m.g, Carubv10012842m.g, Carubv10012862m.g, Carubv10012886m.g, Carubv10012956m.g, Carubv10012998m.g, Carubv10013079m.g, Carubv10013086m.g, Carubv10013131m.g, Carubv10013233m.g, Carubv10013237m.g, Carubv10013361m.g, Carubv10013379m.g, Carubv10013411m.g, Carubv10013577m.g, Carubv10013584m.g, Carubv10013726m.g,
Carubv10013804m.g, Carubv10013813m.g, Carubv10013824m.g, Carubv10013864m.g, Carubv10013886m.g, Carubv10013938m.g, Carubv10013962m.g, Carubv10014186m.g, Carubv10014225m.g, Carubv10014234m.g, Carubv10014494m.g, Carubv10014596m.g, Carubv10014609m.g, Carubv10014674m.g, Carubv10014755m.g, Carubv10014797m.g, Carubv10014808m.g, Carubv10014824m.g, Carubv10015033m.g, Carubv10015152m.g, Carubv10015670m.g, Carubv10015814m.g, Carubv10015897m.g, Carubv10016013m.g, Carubv10016096m.g,
Carubv10016198m.g, Carubv10016242m.g, Carubv10016258m.g, Carubv10016284m.g, Carubv10016361m.g, Carubv10016368m.g, Carubv10016640m.g, Carubv10016691m.g, Carubv10016697m.g, Carubv10016824m.g, Carubv10016862m.g, Carubv10016892m.g, Carubv10016904m.g, Carubv10017008m.g, Carubv10017114m.g, Carubv10017320m.g, Carubv10017466m.g, Carubv10017603m.g, Carubv10017648m.g, Carubv10017727m.g, Carubv10017741m.g, Carubv10017793m.g, Carubv10017837m.g, Carubv10018087m.g, Carubv10018099m.g,
Carubv10018157m.g, Carubv10018199m.g, Carubv10018293m.g, Carubv10018646m.g, Carubv10019019m.g, Carubv10019253m.g, Carubv10019479m.g, Carubv10019730m.g, Carubv10019902m.g, Carubv10019942m.g, Carubv10019952m.g, Carubv10020044m.g, Carubv10020156m.g, Carubv10020195m.g, Carubv10020219m.g, Carubv10020320m.g, Carubv10020354m.g, Carubv10020389m.g, Carubv10020432m.g, Carubv10020573m.g, Carubv10020633m.g, Carubv10020767m.g, Carubv10020798m.g, Carubv10020865m.g, Carubv10020891m.g,
Carubv10021029m.g, Carubv10021058m.g, Carubv10021070m.g, Carubv10021074m.g, Carubv10021084m.g, Carubv10021088m.g, Carubv10021126m.g, Carubv10021423m.g, Carubv10021608m.g, Carubv10021643m.g, Carubv10021727m.g, Carubv10022499m.g, Carubv10022555m.g, Carubv10022560m.g, Carubv10022599m.g, Carubv10022721m.g, Carubv10022921m.g, Carubv10022987m.g, Carubv10023177m.g, Carubv10023186m.g, Carubv10023223m.g, Carubv10023425m.g, Carubv10023435m.g, Carubv10023464m.g, Carubv10023504m.g,
Carubv10023602m.g, Carubv10023818m.g, Carubv10024343m.g, Carubv10024392m.g, Carubv10024579m.g, Carubv10024782m.g, Carubv10024844m.g, Carubv10025095m.g, Carubv10026012m.g, Carubv10026035m.g, Carubv10026207m.g, Carubv10026426m.g, Carubv10026633m.g, Carubv10026657m.g, Carubv10026685m.g, Carubv10026736m.g, Carubv10026816m.g, Carubv10027143m.g, Carubv10027231m.g, Carubv10027313m.g, Carubv10027423m.g, Carubv10027609m.g, Carubv10027679m.g, Carubv10028193m.g, Carubv10028253m.g,
Carubv10028478m.g, Carubv10028616m.g

Targets with a motif in a conserved element (411):
Carubv10015020m.g, Carubv10002079m.g, Carubv10021569m.g, Carubv10009617m.g, Carubv10027719m.g, Carubv10007521m.g, Carubv10022833m.g, Carubv10028467m.g, Carubv10008144m.g, Carubv10017713m.g, Carubv10027787m.g, Carubv10022163m.g, Carubv10019672m.g, Carubv10018478m.g, Carubv10001934m.g, Carubv10019848m.g, Carubv10027026m.g, Carubv10024609m.g, Carubv10011917m.g, Carubv10018434m.g, Carubv10017819m.g, Carubv10009254m.g, Carubv10015896m.g, Carubv10014716m.g, Carubv10019350m.g,
Carubv10017852m.g, Carubv10014987m.g, Carubv10000905m.g, Carubv10007899m.g, Carubv10022940m.g, Carubv10027334m.g, Carubv10027784m.g, Carubv10013777m.g, Carubv10028475m.g, Carubv10018699m.g, Carubv10013757m.g, Carubv10026123m.g, Carubv10016894m.g, Carubv10001591m.g, Carubv10007214m.g, Carubv10021011m.g, Carubv10005788m.g, Carubv10000374m.g, Carubv10008669m.g, Carubv10011629m.g, Carubv10009457m.g, Carubv10016336m.g, Carubv10021841m.g, Carubv10009151m.g, Carubv10027020m.g,
Carubv10010719m.g, Carubv10012970m.g, Carubv10007557m.g, Carubv10026935m.g, Carubv10000626m.g, Carubv10014694m.g, Carubv10023410m.g, Carubv10024257m.g, Carubv10017634m.g, Carubv10010383m.g, Carubv10004465m.g, Carubv10009376m.g, Carubv10000120m.g, Carubv10013177m.g, Carubv10017281m.g, Carubv10007871m.g, Carubv10004770m.g, Carubv10011112m.g, Carubv10018976m.g, Carubv10016682m.g, Carubv10023631m.g, Carubv10013045m.g, Carubv10005371m.g, Carubv10013488m.g, Carubv10019915m.g,
Carubv10016585m.g, Carubv10028142m.g, Carubv10023125m.g, Carubv10022623m.g, Carubv10002217m.g, Carubv10028006m.g, Carubv10020693m.g, Carubv10006210m.g, Carubv10004128m.g, Carubv10012977m.g, Carubv10024840m.g, Carubv10001951m.g, Carubv10018752m.g, Carubv10007089m.g, Carubv10002376m.g, Carubv10008732m.g, Carubv10009715m.g, Carubv10010134m.g, Carubv10012071m.g, Carubv10004066m.g, Carubv10016978m.g, Carubv10015971m.g, Carubv10020963m.g, Carubv10004600m.g, Carubv10014749m.g,
Carubv10016630m.g, Carubv10001715m.g, Carubv10003498m.g, Carubv10019232m.g, Carubv10012292m.g, Carubv10001336m.g, Carubv10012355m.g, Carubv10025657m.g, Carubv10024613m.g, Carubv10008798m.g, Carubv10023402m.g, Carubv10021499m.g, Carubv10015136m.g, Carubv10018030m.g, Carubv10010075m.g, Carubv10015292m.g, Carubv10011740m.g, Carubv10008114m.g, Carubv10018531m.g, Carubv10027116m.g, Carubv10000850m.g, Carubv10025902m.g, Carubv10001131m.g, Carubv10002626m.g, Carubv10022459m.g,
Carubv10019035m.g, Carubv10009591m.g, Carubv10009302m.g, Carubv10001925m.g, Carubv10020074m.g, Carubv10004388m.g, Carubv10018763m.g, Carubv10019702m.g, Carubv10009757m.g, Carubv10002821m.g, Carubv10026477m.g, Carubv10027495m.g, Carubv10012617m.g, Carubv10022791m.g, Carubv10004921m.g, Carubv10004669m.g, Carubv10012654m.g, Carubv10025771m.g, Carubv10016953m.g, Carubv10000155m.g, Carubv10009708m.g, Carubv10013629m.g, Carubv10002314m.g, Carubv10024499m.g, Carubv10026369m.g,
Carubv10008545m.g, Carubv10020106m.g, Carubv10004810m.g, Carubv10015953m.g, Carubv10017271m.g, Carubv10012856m.g, Carubv10011602m.g, Carubv10008647m.g, Carubv10023215m.g, Carubv10009143m.g, Carubv10016479m.g, Carubv10026117m.g, Carubv10008817m.g, Carubv10010045m.g, Carubv10008821m.g, Carubv10025754m.g, Carubv10010432m.g, Carubv10002143m.g, Carubv10001463m.g, Carubv10005817m.g, Carubv10027387m.g, Carubv10017885m.g, Carubv10003400m.g, Carubv10005325m.g, Carubv10008288m.g,
Carubv10010355m.g, Carubv10003540m.g, Carubv10012341m.g, Carubv10007660m.g, Carubv10008963m.g, Carubv10024230m.g, Carubv10027314m.g, Carubv10015856m.g, Carubv10009142m.g, Carubv10001330m.g, Carubv10009960m.g, Carubv10012488m.g, Carubv10003767m.g, Carubv10024932m.g, Carubv10026333m.g, Carubv10025452m.g, Carubv10013123m.g, Carubv10001713m.g, Carubv10026679m.g, Carubv10013873m.g, Carubv10012853m.g, Carubv10020753m.g, Carubv10018109m.g, Carubv10013637m.g, Carubv10009101m.g,
Carubv10006314m.g, Carubv10025596m.g, Carubv10010232m.g, Carubv10010407m.g, Carubv10024155m.g, Carubv10007686m.g, Carubv10015518m.g, Carubv10022021m.g, Carubv10015158m.g, Carubv10004140m.g, Carubv10004739m.g, Carubv10022803m.g, Carubv10027882m.g, Carubv10017732m.g, Carubv10020723m.g, Carubv10002395m.g, Carubv10021053m.g, Carubv10012245m.g, Carubv10016122m.g, Carubv10012243m.g, Carubv10001253m.g, Carubv10004061m.g, Carubv10012624m.g, Carubv10006860m.g, Carubv10010893m.g,
Carubv10006476m.g, Carubv10025852m.g, Carubv10015544m.g, Carubv10012275m.g, Carubv10027836m.g, Carubv10017808m.g, Carubv10023712m.g, Carubv10025837m.g, Carubv10024339m.g, Carubv10018347m.g, Carubv10015591m.g, Carubv10011099m.g, Carubv10011364m.g, Carubv10013867m.g, Carubv10003990m.g, Carubv10012440m.g, Carubv10018888m.g, Carubv10021759m.g, Carubv10011172m.g, Carubv10019272m.g, Carubv10000259m.g, Carubv10026885m.g, Carubv10025885m.g, Carubv10019438m.g, Carubv10020565m.g,
Carubv10026594m.g, Carubv10020655m.g, Carubv10016257m.g, Carubv10023070m.g, Carubv10010146m.g, Carubv10005814m.g, Carubv10000539m.g, Carubv10013855m.g, Carubv10026253m.g, Carubv10002148m.g, Carubv10026323m.g, Carubv10017617m.g, Carubv10003765m.g, Carubv10013947m.g, Carubv10000074m.g, Carubv10020079m.g, Carubv10001437m.g, Carubv10001994m.g, Carubv10017047m.g, Carubv10008541m.g, Carubv10006845m.g, Carubv10024018m.g, Carubv10016636m.g, Carubv10024649m.g, Carubv10023387m.g,
Carubv10009193m.g, Carubv10000345m.g, Carubv10012115m.g, Carubv10020524m.g, Carubv10014410m.g, Carubv10015708m.g, Carubv10004194m.g, Carubv10014092m.g, Carubv10014193m.g, Carubv10005402m.g, Carubv10006323m.g, Carubv10021161m.g, Carubv10001820m.g, Carubv10014197m.g, Carubv10020504m.g, Carubv10012663m.g, Carubv10023004m.g, Carubv10005552m.g, Carubv10000556m.g, Carubv10017399m.g, Carubv10017034m.g, Carubv10006566m.g, Carubv10019217m.g, Carubv10002302m.g, Carubv10014598m.g,
Carubv10006422m.g, Carubv10028496m.g, Carubv10019163m.g, Carubv10024632m.g, Carubv10026285m.g, Carubv10021870m.g, Carubv10008624m.g, Carubv10000980m.g, Carubv10004759m.g, Carubv10013377m.g, Carubv10027995m.g, Carubv10025977m.g, Carubv10010645m.g, Carubv10018000m.g, Carubv10010248m.g, Carubv10002945m.g, Carubv10003758m.g, Carubv10023206m.g, Carubv10003213m.g, Carubv10014221m.g, Carubv10027123m.g, Carubv10000609m.g, Carubv10022846m.g, Carubv10023678m.g, Carubv10001949m.g,
Carubv10008637m.g, Carubv10019991m.g, Carubv10014849m.g, Carubv10023561m.g, Carubv10010647m.g, Carubv10008355m.g, Carubv10013396m.g, Carubv10019617m.g, Carubv10020644m.g, Carubv10016145m.g, Carubv10019398m.g, Carubv10013232m.g, Carubv10003881m.g, Carubv10027341m.g, Carubv10026895m.g, Carubv10014661m.g, Carubv10027774m.g, Carubv10027250m.g, Carubv10026610m.g, Carubv10021404m.g, Carubv10006702m.g, Carubv10004946m.g, Carubv10019953m.g, Carubv10005762m.g, Carubv10021008m.g,
Carubv10014646m.g, Carubv10022864m.g, Carubv10024185m.g, Carubv10024989m.g, Carubv10021686m.g, Carubv10027124m.g, Carubv10026817m.g, Carubv10000844m.g, Carubv10012904m.g, Carubv10026264m.g, Carubv10011207m.g, Carubv10010218m.g, Carubv10016371m.g, Carubv10023808m.g, Carubv10024387m.g, Carubv10027825m.g, Carubv10005905m.g, Carubv10001073m.g, Carubv10014227m.g, Carubv10005678m.g, Carubv10005215m.g, Carubv10017290m.g, Carubv10010996m.g, Carubv10018005m.g, Carubv10026781m.g,
Carubv10021279m.g, Carubv10000915m.g, Carubv10000331m.g, Carubv10028516m.g, Carubv10027240m.g, Carubv10005919m.g, Carubv10002095m.g, Carubv10008379m.g, Carubv10016752m.g, Carubv10013333m.g, Carubv10027493m.g, Carubv10002701m.g, Carubv10027275m.g, Carubv10018769m.g, Carubv10018597m.g, Carubv10023974m.g, Carubv10014772m.g, Carubv10027342m.g, Carubv10004397m.g, Carubv10000507m.g, Carubv10014736m.g, Carubv10003595m.g, Carubv10020981m.g, Carubv10012996m.g, Carubv10026153m.g,
Carubv10028385m.g, Carubv10012792m.g, Carubv10009549m.g, Carubv10007898m.g, Carubv10002023m.g, Carubv10001087m.g, Carubv10010311m.g, Carubv10027860m.g, Carubv10028483m.g, Carubv10011594m.g, Carubv10023391m.g

Regulon: Carubv10006355m.g targets
